A KEGG organism pathway
Organism: Agarivorans sp. OAG1 (Prokaryotes > Bacteria > other Gammaproteobacteria > Agarivorans)
Derived from the reference map by orthology, which does not show that the pathway is active here.

Reactions
  Formamide => Ammonia. Formamide + H2O <=> Formate + Ammonia (R00524, EC 3.5.1.49). Catalysed by formamidase: fmdA (OAG1_09140).
  L-Asparagine => L-Aspartate. L-Asparagine + H2O <=> L-Aspartate + Ammonia (R00485, EC 3.5.1.1). Catalysed by L-asparaginase: ansA (OAG1_22030).
  3-Cyano-L-alanine => gamma-Glutamyl-beta-cyanoalanine. 3-Cyano-L-alanine + L-Glutamate <=> gamma-Glutamyl-beta-cyanoalanine + H2O (R03970, EC 2.3.2.2). Catalysed by gamma-glutamyltranspeptidase / glutathione hydrolase: OAG1_31940.
  3-Aminopropiononitrile => gamma-Glutamyl-beta-aminopropiononitrile. 3-Aminopropiononitrile + L-Glutamate <=> gamma-Glutamyl-beta-aminopropiononitrile + H2O (R03971, EC 2.3.2.2). Catalysed by gamma-glutamyltranspeptidase / glutathione hydrolase: OAG1_31940.
  Dhurrin => (S)-4-Hydroxymandelonitrile. Dhurrin + H2O <=> (S)-4-Hydroxymandelonitrile + beta-D-Glucose (R10035, EC 3.2.1.21). Catalysed by beta-glucosidase: bglX (OAG1_37800); beta-glucosidase: OAG1_02050.
  Glycine <=> L-Serine. 5,10-Methylenetetrahydrofolate + Glycine + H2O <=> Tetrahydrofolate + L-Serine (R00945, EC 2.1.2.1). Catalysed by glycine hydroxymethyltransferase: glyA (OAG1_11420).
  Prunasin => Mandelonitrile. Prunasin + H2O <=> Mandelonitrile + D-Glucose (R02558, EC 3.2.1.21). Catalysed by beta-glucosidase: bglX; beta-glucosidase: OAG1_02050.
  Amygdalin => Prunasin. Prunasin + D-Glucose <=> Amygdalin + H2O (R02985, EC 3.2.1.21). Catalysed by beta-glucosidase: bglX; beta-glucosidase: OAG1_02050.
  Lotaustralin => (2R)-2-Hydroxy-2-methylbutanenitrile. Lotaustralin + H2O <=> (2R)-2-Hydroxy-2-methylbutanenitrile + beta-D-Glucose (R10039, EC 3.2.1.21). Catalysed by beta-glucosidase: bglX; beta-glucosidase: OAG1_02050.
  Linamarin => Acetone cyanohydrin. Linamarin + H2O <=> Acetone cyanohydrin + beta-D-Glucose (R10040, EC 3.2.1.21). Catalysed by beta-glucosidase: bglX; beta-glucosidase: OAG1_02050.

Name of this pathway: Cyanoamino acid metabolism - Agarivorans sp. OAG1
KEGG pathway agar00460
Class: Metabolism > Metabolism of other amino acids
